Sphingolipid metabolism - Schleiferilactobacillus harbinensis
KEGG pathway lhb00600
Organism: Schleiferilactobacillus harbinensis (Prokaryotes > Bacteria > Bacilli > Schleiferilactobacillus)
The steps and any description are KEGG's general ones. This genome's genes are matched to them by orthology.
Class: Metabolism > Lipid metabolism

Reactions:
- Galactosylceramide => N-Acylsphingosine. Galactosylceramide + H2O <=> D-Galactose + N-Acylsphingosine (R03617, EC 3.2.1.46). Catalysed by galactosylceramidase: D1010_02565.
- Digalactosylceramide => Galactosylceramide. Digalactosylceramide + H2O <=> Galactosylceramide + D-Galactose (R04019, EC 3.2.1.22). Catalysed by alpha-galactosidase: D1010_15130, D1010_15545, D1010_15625, D1010_16530, D1010_02855, D1010_08870.
- Psychosine => Sphingosine. Psychosine + H2O <=> D-Galactose + Sphingosine (R13179, EC 3.2.1.46). Catalysed by galactosylceramidase: D1010_02565.
- Lactosylceramide => Glucosylceramide. Lactosylceramide + H2O <=> Glucosylceramide + D-Galactose (R03355, EC 3.2.1.23). Catalysed by beta-galactosidase: D1010_14960, D1010_04115, D1010_04120.
- Gangliotriaosylceramide-II3 sulfate => Lactosylceramide sulfate. Gangliotriaosylceramide-II3 sulfate + H2O <=> Lactosylceramide sulfate + N-Acetyl-D-galactosamine (R12963, EC 3.2.1.52). Catalysed by hexosaminidase: D1010_01460.
- Globoside => alpha-D-Galactosyl-(1->4)-beta-D-galactosyl-(1->4)-beta-D-glucosyl-(1<->1)-ceramide. alpha-D-Galactosyl-(1->4)-beta-D-galactosyl-(1->4)-beta-D-glucosyl-(1<->1)-ceramide + N-Acetyl-D-galactosamine <=> Globoside + H2O (R04184, EC 3.2.1.52). Catalysed by hexosaminidase: D1010_01460.
- alpha-D-Galactosyl-(1->4)-beta-D-galactosyl-(1->4)-beta-D-glucosyl-(1<->1)-ceramide => Lactosylceramide. alpha-D-Galactosyl-(1->4)-beta-D-galactosyl-(1->4)-beta-D-glucosyl-(1<->1)-ceramide + H2O <=> D-Galactose + Lactosylceramide (R03618, EC 3.2.1.22). Catalysed by alpha-galactosidase: D1010_15130, D1010_15545, D1010_15625, D1010_16530, D1010_02855, D1010_08870.
- N-Acetyl-D-galactosaminyl-(N-acetylneuraminyl)-D-galactosyl-D-glucosylceramide => GM3. N-Acetyl-D-galactosaminyl-(N-acetylneuraminyl)-D-galactosyl-D-glucosylceramide + H2O <=> GM3 + N-Acetyl-D-galactosamine (R04586, EC 3.2.1.52). Catalysed by hexosaminidase: D1010_01460.
- GA2 => Lactosylceramide. GA2 + H2O <=> Lactosylceramide + N-Acetyl-D-galactosamine (R03492, EC 3.2.1.52). Catalysed by hexosaminidase: D1010_01460.
